Cyanoamino acid metabolism - Clostridium baratii
KEGG pathway cbv00460
Organism: Clostridium baratii (Prokaryotes > Bacteria > Clostridia > Clostridium)
Projected from a reference pathway through KEGG orthologs, so not all of it need apply to this organism.
Class: Metabolism > Metabolism of other amino acids

Reactions
* L-Aspartate => L-Asparagine. ATP + L-Aspartate + Ammonia <=> AMP + Diphosphate + L-Asparagine (R00483, EC 6.3.1.1). Catalysed by aspartate--ammonia ligase: asnA (U729_2037).
* L-Asparagine => L-Aspartate. L-Asparagine + H2O <=> L-Aspartate + Ammonia (R00485, EC 3.5.1.1). Catalysed by L-asparaginase: U729_2853.
* Glycine <=> L-Serine. 5,10-Methylenetetrahydrofolate + Glycine + H2O <=> Tetrahydrofolate + L-Serine (R00945, EC 2.1.2.1). Catalysed by glycine hydroxymethyltransferase: U729_2937.
